Pathway: Cobalamin transport and metabolism - Chryseobacterium gambrini
KEGG pathway cgam04980
Organism: Chryseobacterium gambrini (Prokaryotes > Bacteria > Bacteroidota > Chryseobacterium)
Projected from a reference pathway through KEGG orthologs, so not all of it need apply to this organism.
Only part of this genome's gene assignments is listed here.
Class: Organismal Systems > Digestive system

Interactions and regulation (reference wiring, genes placed by orthology):
Cobamide coenzyme activates scpA/PFY09_03165 [MUT].
Cobamide coenzyme binds meaB.
meaB binds scpA/PFY09_03165 [MUT].

Genes:
metH (PFY09_15510): methionine synthase [K00548; EC 2.1.1.13]
PFY09_03165: methylmalonyl-CoA mutase family protein [K01847; EC 5.4.99.2]
scpA (PFY09_11910): methylmalonyl-CoA mutase [K01847; EC 5.4.99.2]
meaB (PFY09_11830): GTPase [K07588; EC 3.6.5.-]
